Pathway: Glyoxylate and dicarboxylate metabolism - Candidatus Annandia pinicola
KEGG pathway apin00630
Organism: Candidatus Annandia pinicola (Prokaryotes > Bacteria > Enterobacteria > Annandia)
Projected from a reference pathway through KEGG orthologs, so not all of it need apply to this organism.
Only part of this genome's gene assignments is listed here.
Class: Metabolism > Carbohydrate metabolism

## Reactions
* Glycine => Ammonia. Glycine + Tetrahydrofolate + NAD+ <=> 5,10-Methylenetetrahydrofolate + Ammonia + CO2 + NADH + H+ (R01221, EC 1.4.1.27). Catalysed by dihydrolipoyl dehydrogenase: lpdA (GFK87_00250).
